External stimuli response > light > UV-A/blue light > cryptochrome-mediated photoperception > transcriptional regulator (CIB)
Saccharum spontaneum, MapMan bin assignment (PLAZA 5.0)

Identifier: 26.1.2.1.2
Parent bin: External stimuli response > light > UV-A/blue light > cryptochrome-mediated photoperception

Genes assigned to this bin (41):
- Sspon.06G0019980-1B
- Sspon.01G0060390-1D
- Sspon.02G0010580-3C
- Sspon.02G0010580-4P
- Sspon.01G0036380-2C
- Sspon.02G0041480-1B
- Sspon.04G0005320-1A
- Sspon.02G0011120-2P
- Sspon.02G0010580-2B
- Sspon.03G0028310-2C
- Sspon.02G0050420-2D
- Sspon.03G0028310-1B
- Sspon.04G0005320-2B
- Sspon.02G0011120-1A
- Sspon.06G0032660-2D
- Sspon.08G0005850-1P
- Sspon.02G0010580-1A
- Sspon.02G0011120-1P
- Sspon.01G0036380-1P
- Sspon.01G0046480-1B
- Sspon.03G0028310-3D
- Sspon.04G0005320-3D
- Sspon.06G0032660-1P
- Sspon.01G0060390-1P
- Sspon.02G0012420-1A
- Sspon.01G0060390-2P
- Sspon.02G0012420-2B
- Sspon.08G0005850-2C
- Sspon.06G0032660-1C
- Sspon.02G0010580-4D
- Sspon.08G0005850-1A
- Sspon.01G0046480-1P
- Sspon.02G0011120-3C
- Sspon.06G0000570-2C
- Sspon.02G0011120-4D
- Sspon.02G0041480-2C
- Sspon.08G0019790-1B
- Sspon.06G0000570-1A
- Sspon.01G0036380-1B
- Sspon.02G0011120-2B
- Sspon.02G0022830-1P
